Valine, leucine and isoleucine degradation in Natronomonas moolapensis 8.8.11
Subsystem of KBase model GCF_000591055.1, a genome-scale metabolic model of Natronomonas moolapensis 8.8.11. It holds 16 reactions and 14 genes.
The model file names no subsystems; reactions are grouped by the subsystem or pathway that their identifiers have in BiGG, VMH, KEGG or MetaCyc, so a group may be only a fragment of its pathway.

1. (2S,3S)-3-hydroxy-2-methylbutanoyl-CoA:NAD+ oxidoreductase, EC 1.1.1.178, 1.1.1.35
   NAD + 2-methyl-3-hydroxy-butyryl-CoA ⇌ NADH + H+ + 2-Methylacetoacetyl-CoA  (cytosol)
   Genes: NMLP_RS10130

2. acetyl-CoA:propanoyl-CoA 2-C-acetyltransferase, EC 2.3.1.16, 2.3.1.9
   Acetyl-CoA + Propionyl-CoA ⇌ CoA + 2-Methylacetoacetyl-CoA  (cytosol)
   Genes: NMLP_RS10980 and NMLP_RS10090 and NMLP_RS08135

3. L-Isoleucine:2-oxoglutarate aminotransferase, EC 2.6.1.42
   2-Oxoglutarate + L-Isoleucine ⇌ L-Glutamate + 3MOP  (cytosol)
   Genes: NMLP_RS00935

4. L-Valine:2-oxoglutarate aminotransferase, EC 2.6.1.42, 2.6.1.6
   2-Oxoglutarate + L-Valine ⇌ L-Glutamate + 3-Methyl-2-oxobutanoate  (cytosol)
   Genes: NMLP_RS00935

5. L-Leucine:2-oxoglutarate aminotransferase, EC 2.6.1.42, 2.6.1.6, 2.6.1.67
   2-Oxoglutarate + L-Leucine ⇌ L-Glutamate + 4MOP  (cytosol)
   Genes: NMLP_RS00935

6. rxn07432, EC 1.2.4.4
   TPP + H+ + 4MOP → CO2 + 3-Methyl-1-hydroxybutyl-TPP  (cytosol)
   Genes: pdhA

7. rxn07433, EC 1.2.4.4
   Lipoamide + 3-Methyl-1-hydroxybutyl-TPP ⇌ TPP + S-(3-Methylbutanoyl)-dihydrolipoamide-E  (cytosol)
   Genes: pdhA

8. rxn07431, EC 1.2.4.4
   Lipoamide + 2-Methyl-1-hydroxypropyl-TPP ⇌ TPP + S-(2-Methylpropionyl)-dihydrolipoamide  (cytosol)
   Genes: pdhA

9. rxn07434, EC 1.2.4.4
   TPP + H+ + 3MOP → CO2 + 2-Methyl-1-hydroxybutyl-TPP  (cytosol)
   Genes: pdhA

10. rxn07435, EC 1.2.4.4
   Lipoamide + 2-Methyl-1-hydroxybutyl-TPP ⇌ TPP + S-(2-Methylbutanoyl)-dihydrolipoamide-E  (cytosol)
   Genes: pdhA

11. rxn07430, EC 1.2.4.4
   TPP + H+ + 3-Methyl-2-oxobutanoate → CO2 + 2-Methyl-1-hydroxypropyl-TPP  (cytosol)
   Genes: pdhA

12. (S)-2-methylbutanoyl-CoA:enzyme N6-(dihydrolipoyl)lysine S-(2-methylbutanoyl)transferase, EC 2.3.1.168
   CoA + S-(2-Methylbutanoyl)-dihydrolipoamide-E → Dihydrolipoamide + 2-Methylbutyryl-CoA  (cytosol)

13. 3-methylbutanoyl-CoA:enzyme N6-(dihydrolipoyl)lysine S-(3-methylbutanoyl)transferase, EC 2.3.1.168
   CoA + S-(3-Methylbutanoyl)-dihydrolipoamide-E → Dihydrolipoamide + Isovaleryl-CoA  (cytosol)

14. (S)-3-Hydroxyisobutyryl-CoA hydro-lyase, EC 4.2.1.17
   H2O + Methacrylyl-CoA ⇌ (S)-3-Hydroxyisobutyryl-CoA  (cytosol)
   Genes: NMLP_RS12675 and NMLP_RS11070 and NMLP_RS05750 and NMLP_RS12615 and NMLP_RS07125

15. (2S,3S)-3-Hydroxy-2-methylbutanoyl-CoA hydro-liase, EC 4.2.1.17
   2-methyl-3-hydroxy-butyryl-CoA ⇌ H2O + Tiglyl-CoA  (cytosol)
   Genes: NMLP_RS12675 and NMLP_RS11070 and NMLP_RS05750 and NMLP_RS12615 and NMLP_RS07125

16. (R)-Methylmalonyl-CoA CoA-carbonylmutase, EC 5.4.99.2
   L-methylmalonyl-CoA ⇌ Succinyl-CoA  (cytosol)
   Genes: NMLP_RS04825 and NMLP_RS05120 and NMLP_RS10125